Organism: Eubacterium oxidoreducens. Proteins placed by automatic annotation (unreviewed entries).

Other members. Genes: SAMN02910417_02006 (A0A1G6C286)

Pathway: Fe-Mo cofactor biosynthesis (cofactor biosynthesis) in Eubacterium oxidoreducens.
